EMBL GEMs Gordonia neofelifaecis NRRL B 59395: TCA cycle
Organism: Gordonia neofelifaecis NRRL B 59395
3 reactions and 5 genes.
The model file names no subsystems; reactions are grouped by the subsystem or pathway that their identifiers have in BiGG, VMH, KEGG or MetaCyc, so a group may be only a fragment of its pathway.

1. Pyruvate carboxylase (PC), EC 6.4.1.1
   ATP + Bicarbonate + Pyruvate -> ADP + H+ + Oxaloacetate + Phosphate  (cytosol)
   Genes: WP_009678629.1 or WP_009679255.1 or WP_009680385.1 or WP_040518613.1

2. Pyruvate dehydrogenase (dihydrolipoamide dehydrogenase) reversible (PDHcr), EC 1.8.1.4
   NAD+ + Dihydrolipoamide -> H+ + NADH + Lipoamide  (cytosol)
   Genes: WP_009679132.1

3. Oxoglutarate dehydrogenase (lipoamide) (AKGDa), EC 1.2.4.2
   2-Oxoglutarate + H+ + Lipoamide <-> CO2 + S Succinyldihydrolipoamide  (cytosol)

Genes: WP_009678629.1, WP_009679255.1, WP_009680385.1, WP_040518613.1, WP_009679132.1